MapMan bin: Nutrient uptake > phosphorus assimilation > phosphate signalling
Species: Chara braunii
Database: MapMan bin assignment (PLAZA 5.0)
Identifier: 25.3.1
Parent bin: Nutrient uptake > phosphorus assimilation
Child terms with annotated genes: Nutrient uptake > phosphorus assimilation > phosphate signalling > regulatory protein (SPX) (2)

Nutrient uptake > phosphorus assimilation > phosphate signalling > regulatory protein (SPX) (2):
CBR_g52290, CBR_g55079
